L-histidine biosynthesis in Pseudoduganella guangdongensis

Class: Amino-acid biosynthesis. Proteins placed by automatic annotation (unreviewed entries).

Sub-pathway: L-histidine from 5-phospho-alpha-D-ribose 1-diphosphate
Step 1 of 9: ATP phosphoribosyltransferase (EC 2.4.2.17). Genes: hisG (GTP41_02765, A0A6N9HCY4)
  1-(5-phospho-beta-D-ribosyl)-ATP + diphosphate = 5-phospho-alpha-D-ribose 1-diphosphate + ATP [RHEA:18473]
Step 2 of 9: phosphoribosyl-ATP diphosphatase (EC 3.6.1.31). Genes: hisE (GTP41_02720, A0A6N9HD91)
  1-(5-phospho-beta-D-ribosyl)-ATP + H2O = 1-(5-phospho-beta-D-ribosyl)-5'-AMP + diphosphate + H(+) [RHEA:22828]
Step 3 of 9: phosphoribosyl-AMP cyclohydrolase (EC 3.5.4.19); phosphoribosyl-ATP diphosphatase (EC 3.6.1.31). Genes: hisI (GTP41_02725, A0A6N9HBX7)
  1-(5-phospho-beta-D-ribosyl)-5'-AMP + H2O = 1-(5-phospho-beta-D-ribosyl)-5-[(5-phospho-beta-D-ribosylamino)methylideneamino]imidazole-4-carboxamide [RHEA:20049]
  1-(5-phospho-beta-D-ribosyl)-ATP + H2O = 1-(5-phospho-beta-D-ribosyl)-5'-AMP + diphosphate + H(+) [RHEA:22828]
Step 4 of 9: 1-(5-phosphoribosyl)-5-[(5-phosphoribosylamino)methylideneamino]imidazole-4-carboxamide isomerase (EC 5.3.1.16). Genes: hisA (GTP41_02735, A0A6N9HC30)
  1-(5-phospho-beta-D-ribosyl)-5-[(5-phospho-beta-D-ribosylamino)methylideneamino]imidazole-4-carboxamide = 5-[(5-phospho-1-deoxy-D-ribulos-1-ylimino)methylamino]-1-(5-phospho-beta-D-ribosyl)imidazole-4-carboxamide [RHEA:15469]
Step 5 of 9: imidazole glycerol-phosphate synthase (EC 4.3.2.10). Genes: hisF (GTP41_02730, A0A6N9HDQ5)
  5-[(5-phospho-1-deoxy-D-ribulos-1-ylimino)methylamino]-1-(5-phospho-beta-D-ribosyl)imidazole-4-carboxamide + L-glutamine = D-erythro-1-(imidazol-4-yl)glycerol 3-phosphate + 5-amino-1-(5-phospho-beta-D-ribosyl)imidazole-4-carboxamide + L-glutamate + H(+) [RHEA:24793]
Step 5 of 9: imidazole glycerol-phosphate synthase (EC 4.3.2.10); glutaminase (EC 3.5.1.2). Genes: hisH (GTP41_02740, A0A6N9HCN5)
  5-[(5-phospho-1-deoxy-D-ribulos-1-ylimino)methylamino]-1-(5-phospho-beta-D-ribosyl)imidazole-4-carboxamide + L-glutamine = D-erythro-1-(imidazol-4-yl)glycerol 3-phosphate + 5-amino-1-(5-phospho-beta-D-ribosyl)imidazole-4-carboxamide + L-glutamate + H(+) [RHEA:24793]
  L-glutamine + H2O = L-glutamate + NH4(+) [RHEA:15889]
Step 6 of 9: imidazoleglycerol-phosphate dehydratase (EC 4.2.1.19). Genes: hisB (GTP41_02745, A0A6N9HBW1)
  D-erythro-1-(imidazol-4-yl)glycerol 3-phosphate = 3-(imidazol-4-yl)-2-oxopropyl phosphate + H2O [RHEA:11040]
Step 7 of 9: histidinol-phosphate transaminase (EC 2.6.1.9). Genes: hisC (GTP41_02750, A0A6N9HC16), hisC (GTP41_25125, A0A6N9HRB0)
  L-histidinol phosphate + 2-oxoglutarate = 3-(imidazol-4-yl)-2-oxopropyl phosphate + L-glutamate [RHEA:23744]
Step 9 of 9: histidinol dehydrogenase (EC 1.1.1.23). Genes: hisD (GTP41_02760, A0A6N9HBS6)
  L-histidinol + 2 NAD(+) + H2O = L-histidine + 2 NADH + 3 H(+) [RHEA:20641]

Not placed at a step:
Other members. Genes: hisZ (GTP41_20245, A0A6N9HP11)
